Fatty acid degradation - Peptoniphilus equinus
KEGG pathway pequ00071
Organism: Peptoniphilus equinus (Prokaryotes > Bacteria > other Bacillota > Peptoniphilus)
Projected from a reference pathway through KEGG orthologs, so not all of it need apply to this organism.
Class: Metabolism > Lipid metabolism

[Reactions]
* Hexanoyl-CoA => trans-Hex-2-enoyl-CoA. Hexanoyl-CoA + FAD <=> trans-Hex-2-enoyl-CoA + FADH2 (R04751, EC 1.3.8.1). Catalysed by butyryl-CoA dehydrogenase: O6R05_06535.
* 3-Oxohexanoyl-CoA <=> Butanoyl-CoA + Acetyl-CoA. Acetyl-CoA + Butanoyl-CoA <=> CoA + 3-Oxohexanoyl-CoA (R01177, EC 2.3.1.9). Catalysed by acetyl-CoA C-acetyltransferase: O6R05_01645.
* Butanoyl-CoA => Crotonoyl-CoA. Butanoyl-CoA + FAD <=> FADH2 + Crotonoyl-CoA (R01175, EC 1.3.8.1). Catalysed by butyryl-CoA dehydrogenase: O6R05_06535.
* Acetoacetyl-CoA <=> Acetyl-CoA. 2 Acetyl-CoA <=> CoA + Acetoacetyl-CoA (R00238, EC 2.3.1.9). Catalysed by acetyl-CoA C-acetyltransferase: O6R05_01645.
